Phytohormone action > cytokinin > perception and signal transduction > signal transducer (AHP)
Oryza sativa Japonica Group, MapMan bin assignment (MapMan store resource 541)

Identifier: 11.4.2.2
Parent bin: Phytohormone action > cytokinin > perception and signal transduction

Genes assigned to this bin (5):
- LOC4326166 (pseudo histidine-containing phosphotransfer protein 1)
- LOC4346300 (histidine-containing phosphotransfer protein 1-like)
- LOC4347886 (histidine-containing phosphotransfer protein 2-like)
- LOC4338006 (pseudo histidine-containing phosphotransfer protein 2-like)
- LOC107278650 (pseudo histidine-containing phosphotransfer protein 5-like)
